Organism: Spirodela polyrhiza
Source: MapMan bin assignment (PLAZA 5.0)

Dehydrogenase (4):
Spipo14G0013200, Spipo2G0012200, Spipo24G0027000, Spipo21G0037600

MapMan bin: Nutrient uptake > nitrogen assimilation > glutamate deamination
Identifier: 25.1.5
Parent bin: Nutrient uptake > nitrogen assimilation
Child terms with annotated genes: Nutrient uptake > nitrogen assimilation > glutamate deamination > glutamate dehydrogenase (4)
